Organism: Indicator maculatus. Proteins placed by automatic annotation (unreviewed entries).

Sub-pathway: succinyl-CoA from propanoyl-CoA
Step 1 of 3: propionyl-CoA carboxylase (EC 6.4.1.3). Genes: Pcca (INDMAC_R05694, A0A7L1H074)
  propanoyl-CoA + hydrogencarbonate + ATP = (S)-methylmalonyl-CoA + ADP + phosphate + H(+) [RHEA:23720]
  butanoyl-CoA + hydrogencarbonate + ATP = (2S)-ethylmalonyl-CoA + ADP + phosphate + H(+) [RHEA:59520]

Pathway: propanoyl-CoA degradation (metabolic intermediate metabolism) in Indicator maculatus.
